One subsystem of EMBL GEMs Sphingomonas melonis TY, a genome-scale metabolic model of Sphingomonas melonis TY: 66 reactions and 39 genes.
The model file names no subsystems; reactions are grouped by the subsystem or pathway that their identifiers have in BiGG, VMH, KEGG or MetaCyc, so a group may be only a fragment of its pathway.

- Adenosine + H+ + H2O -> Inosine + Ammonium in the cytosol. Adenosine deaminase (EC 3.5.4.4), encoded by WP_017978034.1.
- ATP + Inosine -> ADP + H+ + IMP in the cytosol. Insosine kinase (EC 2.7.1.73), no gene assigned.
- AMP + ATP <-> 2 ADP in the cytosol. Adenylate kinase (EC 2.7.4.3), encoded by WP_017979471.1.
- AMP + GTP <-> ADP + GDP in the cytosol. Adentylate kinase (GTP) (EC 2.7.4.4), encoded by WP_017979471.1.
- ATP -> CAMP + Diphosphate in the cytosol. Adenylate cyclase (EC 4.6.1.1), no gene assigned.
- CAMP + H2O -> AMP + H+ in the cytosol. 3',5'-cyclic-nucleotide phosphodiesterase (EC 3.1.4.53), encoded by WP_017977352.1 or WP_017979268.1.
- Adenosine + ATP -> ADP + AMP + H+ in the cytosol. Adenosine kinase (EC 2.7.1.74), encoded by WP_017979471.1.
- ADPribose + H2O -> AMP + 2 H+ + Alpha-D-Ribose 5-phosphate in the cytosol. ADPribose diphosphatase (EC 3.6.1.13), encoded by WP_017977798.1 or WP_017979399.1 or WP_018250823.1.
- AMP + H2O -> Adenine + Alpha-D-Ribose 5-phosphate in the cytosol. AMP nucleosidase (EC 3.2.2.4), encoded by WP_017978671.1.
- Adenine + 5-Phospho-alpha-D-ribose 1-diphosphate -> AMP + Diphosphate in the cytosol. Adenine phosphoribosyltransferase (EC 2.4.2.8), encoded by WP_017977516.1.
- ATP + H+ + H2O -> ITP + Ammonium in the cytosol. ATP amine hydrolysis (spontaneous) (EC 3.5.4.18), spontaneous (no gene).
- AMP + ITP <-> ADP + IDP in the cytosol. Adentylate kinase (ITP), encoded by WP_017979471.1.
- H2O + ITP -> H+ + IMP + Diphosphate in the cytosol. Nucleoside triphosphate pyrophosphorylase (itp) (EC 3.6.1.8), encoded by WP_017980023.1.
- Cytidine + H+ + H2O -> Ammonium + Uridine in the cytosol. Cytidine deaminase (EC 3.5.4.5), encoded by WP_017979622.1.
- Phosphate + Uridine <-> Alpha-D-Ribose 1-phosphate + Uracil in the cytosol. Pyrimidine-nucleoside phosphorylase (uracil) (EC 2.4.2.3), no gene assigned.
- Deoxyuridine + Phosphate <-> 2-Deoxy-D-ribose 1-phosphate + Uracil in the cytosol. Deoxyuridine phosphorylase (EC 2.4.2.4), no gene assigned.
- Deoxyguanosine + Phosphate <-> 2-Deoxy-D-ribose 1-phosphate + Guanine in the cytosol. Purine-nucleoside phosphorylase (Deoxyguanosine) (EC 2.4.2.4), no gene assigned.
- Deoxyinosine + Phosphate <-> 2-Deoxy-D-ribose 1-phosphate + Hypoxanthine in the cytosol. Purine-nucleoside phosphorylase (Deoxyinosine) (EC 2.4.2.4), no gene assigned.
- H2O + Hypoxanthine + NAD+ -> H+ + NADH + Xanthine in the cytosol. Hypoxanthine dehydrogenase (EC 1.17.1.4), encoded by WP_017979710.1 or WP_017979711.1.
- H2O + NAD+ + Xanthine -> H+ + NADH + Urate in the cytosol. Xanthine dehydrogenase (EC 1.17.1.4), encoded by WP_017979710.1 or WP_017979711.1.
- Guanine + H+ + H2O -> Ammonium + Xanthine in the cytosol. Guanine deaminase (EC 3.5.4.3), encoded by WP_017977833.1.
- ATP + CMP <-> ADP + CDP in the cytosol. Cytidylate kinase (CMP) (EC 2.7.4.25), encoded by WP_017978415.1.
- ATP + CDP <-> ADP + CTP in the cytosol. Nucleoside-diphosphate kinase (ATP:CDP) (EC 2.7.4.6), encoded by WP_017978843.1 or WP_017979471.1.
- CTP + H2O -> CMP + H+ + Diphosphate in the cytosol. Nucleoside triphosphate pyrophosphorylase (ctp) (EC 3.6.1.8), encoded by WP_017977421.1 or WP_017977835.1 or WP_017978828.1 or WP_018250823.1.
- CDP + Reduced thioredoxin -> DCDP + H2O + Oxidized thioredoxin in the cytosol. Ribonucleoside-diphosphate reductase (CDP) (EC 1.17.4.1), encoded by WP_017978679.1.
- ATP + DCMP <-> ADP + DCDP in the cytosol. Cytidylate kinase (dCMP) (EC 2.7.4.25), encoded by WP_017978415.1.
- ATP + DCDP <-> ADP + DCTP in the cytosol. Nucleoside-diphosphate kinase (ATP:dCDP) (EC 2.7.4.6), encoded by WP_017978843.1 or WP_017979471.1.
- DCTP + H+ + H2O -> DUTP + Ammonium in the cytosol. DCTP deaminase (EC 3.5.4.13), encoded by WP_017979400.1.
- DUTP + H2O -> DUMP + H+ + Diphosphate in the cytosol. DUTP diphosphatase (EC 3.6.1.23), encoded by WP_017978385.1.
- DUMP + 5,10-Methylenetetrahydrofolate -> 7,8-Dihydrofolate + DTMP in the cytosol. Thymidylate synthase (EC 2.1.1.45), encoded by WP_017977564.1 or WP_053111711.1.
- ATP + DTMP <-> ADP + DTDP in the cytosol. DTMP kinase (EC 2.7.4.9), encoded by WP_017977790.1.
- ATP + DTDP <-> ADP + DTTP in the cytosol. Nucleoside-diphosphate kinase (ATP:dTDP) (EC 2.7.4.6), encoded by WP_017978843.1 or WP_017979471.1.
- DTTP + H2O -> DTMP + H+ + Diphosphate in the cytosol. Nucleoside triphosphate pyrophosphorylase (dttp) (EC 3.6.1.19), encoded by WP_017978828.1.
- ATP + DUMP <-> ADP + DUDP in the cytosol. Uridylate kinase (dUMP) (EC 2.7.4.9), encoded by WP_017978415.1.
- ATP + DUDP <-> ADP + DUTP in the cytosol. Nucleoside-diphosphate kinase (ATP:dUDP) (EC 2.7.4.6), encoded by WP_017978843.1 or WP_017979471.1.
- DCTP + H2O -> DCMP + H+ + Diphosphate in the cytosol. Nucleoside triphosphate pyrophosphorylase (dctp) (EC 3.6.1.65), encoded by WP_017977421.1 or WP_017977835.1 or WP_017978828.1 or WP_018250823.1.
- Deoxyadenosine + H+ + H2O -> Deoxyinosine + Ammonium in the cytosol. Deoxyadenosine deaminase (EC 3.5.4.4), encoded by WP_017978034.1.
- Deoxycytidine + H+ + H2O -> Deoxyuridine + Ammonium in the cytosol. Deoxycytidine deaminase (EC 3.5.4.5), encoded by WP_017979622.1.
- ATP + Deoxyuridine -> ADP + DUMP + H+ in the cytosol. Deoxyuridine kinase (ATP:Deoxyuridine) (EC 2.7.1.21), encoded by WP_017977694.1.
- 2 GTP -> 2 Diphosphate + Cyclic diguanosine monophosphate in the cytosol. Diguanylate cyclase, encoded by WP_017977263.1 or WP_017977308.1 or WP_017977352.1 or WP_017977420.1 or WP_017977553.1 or WP_017977809.1 or WP_017978278.1 or WP_017979268.1 or WP_017979578.1 or WP_018250679.1 or WP_018250821.1.
- GTP + 2 H2O -> GMP + 2 H+ + 2 Phosphate in the cytosol. GTP diphosphohydrolase (EC 3.6.1.5), encoded by WP_082824951.1.
- ATP + GMP <-> ADP + GDP in the cytosol. Guanylate kinase (GMP:ATP) (EC 2.7.4.8), encoded by WP_024310297.1.
- GTP + H+ + H2O -> Ammonium + XTP in the cytosol. GTP amine hydrolysis (spontaneous), spontaneous (no gene).
- H2O + XTP -> H+ + Diphosphate + Xanthosine 5'-phosphate in the cytosol. Nucleoside triphosphate pyrophosphorylase (xtp) (EC 3.6.1.66), encoded by WP_017980023.1.
- H2O + 5-Phosphoguanylyl(3->5)guanosine -> 2 GMP + H+ in the cytosol. Linear diguanylate phosphodiesterase, no gene assigned.
- ATP + GDP <-> ADP + GTP in the cytosol. Nucleoside-diphosphate kinase (ATP:GDP) (EC 2.7.4.6), encoded by WP_017978843.1 or WP_017979471.1.
- ATP + UDP <-> ADP + UTP in the cytosol. Nucleoside-diphosphate kinase (ATP:UDP) (EC 2.7.4.6), encoded by WP_017978843.1 or WP_017979471.1.
- H2O + UTP -> H+ + Diphosphate + UMP in the cytosol. Nucleoside triphosphate pyrophosphorylase (utp) (EC 3.6.1.8), encoded by WP_017978828.1.
- ATP + UMP <-> ADP + UDP in the cytosol. UMP kinase (EC 2.7.4.4), encoded by WP_017978415.1.
- ATP + H+ + Nicotinate D-ribonucleotide <-> Deamino-NAD+ + Diphosphate in the cytosol. Nicotinate-nucleotide adenylyltransferase (EC 2.7.7.18), encoded by WP_017980272.1.
- GTP + H2O -> GMP + H+ + Diphosphate in the cytosol. Nucleoside triphosphate pyrophosphorylase (gtp) (EC 3.6.1.8), encoded by WP_017978828.1 or WP_018250823.1.
- ATP + H2O -> AMP + H+ + Diphosphate in the cytosol. Nucleoside triphosphate pyrophosphorylase (atp) (EC 3.6.1.8), encoded by WP_017978828.1.
- ADP + Reduced thioredoxin -> DADP + H2O + Oxidized thioredoxin in the cytosol. Ribonucleoside-diphosphate reductase (ADP) (EC 1.17.4.1), encoded by WP_017978679.1.
- ATP + DAMP <-> ADP + DADP in the cytosol. Deoxyadenylate kinase (EC 2.7.4.3), encoded by WP_017979471.1.
- ATP + DADP <-> ADP + DATP in the cytosol. Nucleoside-diphosphate kinase (ATP:dADP) (EC 2.7.4.6), encoded by WP_017978843.1 or WP_017979471.1.
- DATP + H+ + H2O -> DITP + Ammonium in the cytosol. DATP amine hydrolysis (spontaneous), spontaneous (no gene).
- DITP + H2O -> DIMP + H+ + Diphosphate in the cytosol. Nucleoside triphosphate pyrophosphorylase (ditp) (EC 3.6.1.66), encoded by WP_017980023.1.
- DIMP + H2O -> Deoxyinosine + Phosphate in the cytosol. 5'-nucleotidase (dIMP), no gene assigned.
- DATP + H2O -> DAMP + H+ + Diphosphate in the cytosol. Nucleoside triphosphate pyrophosphorylase (datp) (EC 3.6.1.19), encoded by WP_017977835.1 or WP_017978828.1.
- GDP + Reduced thioredoxin -> DGDP + H2O + Oxidized thioredoxin in the cytosol. Ribonucleoside-diphosphate reductase (GDP) (EC 1.17.4.1), encoded by WP_017978679.1.
- ATP + DGMP <-> ADP + DGDP in the cytosol. Deoxyguanylate kinase (dGMP:ATP) (EC 2.7.4.8), encoded by WP_024310297.1.
- ATP + DGDP <-> ADP + DGTP in the cytosol. Nucleoside-diphosphate kinase (ATP:dGDP) (EC 2.7.4.6), encoded by WP_017978843.1 or WP_017979471.1.
- DGTP + H2O -> DGMP + H+ + Diphosphate in the cytosol. Nucleoside triphosphate pyrophosphorylase (dgtp) (EC 3.6.1.19), encoded by WP_017978828.1 or WP_018250823.1.
- DGTP + H2O -> Deoxyguanosine + Inorganic triphosphate in the cytosol. Nucleoside triphosphate tripolyhydrolase (EC 3.1.5.1), encoded by WP_017979574.1.
- Reduced thioredoxin + UDP -> DUDP + H2O + Oxidized thioredoxin in the cytosol. Ribonucleoside-diphosphate reductase (UDP) (EC 1.17.4.1), encoded by WP_017978679.1.
- ATP + Thymidine -> ADP + DTMP + H+ in the cytosol. Thymidine kinase (ATP:thymidine) (EC 2.7.1.21), encoded by WP_017977694.1.

Genes: WP_017978034.1, WP_017979471.1, WP_017977798.1, WP_017979399.1, WP_018250823.1, WP_017977516.1, WP_017978671.1, WP_017979622.1, WP_017978415.1, WP_017979400.1, WP_024310297.1, WP_017977263.1, WP_017977308.1, WP_017977352.1, WP_017977420.1, WP_017977553.1, WP_017977809.1, WP_017978278.1, WP_017979268.1, WP_017979578.1, WP_018250679.1, WP_018250821.1, WP_017977790.1, WP_017977694.1, WP_017978385.1, WP_082824951.1, WP_017977833.1, WP_017979710.1, WP_017979711.1, WP_017978843.1, WP_017980272.1, WP_017978828.1, WP_017980023.1, WP_017977421.1, WP_017977835.1, WP_017979574.1, WP_017978679.1, WP_017977564.1, WP_053111711.1

Subsystem: Nucleotide Salvage Pathway